DNA replication in Sporolactobacillus inulinus CASD

Class: Genetic information processing. Proteins placed by automatic annotation (unreviewed entries).

Member: ribonucleoside-diphosphate reductase (EC 1.17.4.1). Genes: SINU_14050 (A0A0U1QKI6), SINU_14045 (A0A0U1QKJ7)
  a 2'-deoxyribonucleoside 5'-diphosphate + [thioredoxin]-disulfide + H2O = a ribonucleoside 5'-diphosphate + [thioredoxin]-dithiol [RHEA:23252]
